Organism: Lupinus albus
Source: MapMan bin assignment (PLAZA 5.0)

Prospindle assembly factor (1):
Lalb_Chr03g0029561

Centromere assembly maintenance (10):
Lalb_Chr02g0156251, Lalb_Chr06g0166281, Lalb_Chr06g0170971, Lalb_Chr11g0075201, Lalb_Chr12g0203581, Lalb_Chr12g0208421, Lalb_Chr17g0342471, Lalb_Chr19g0128151, Lalb_Chr19g0128161, Lalb_Chr21g0309081

Kinetochore proteins (7):
Lalb_Chr01g0023271, Lalb_Chr12g0204461, Lalb_Chr13g0302571, Lalb_Chr15g0078831, Lalb_Chr20g0123381, Lalb_Chr23g0273321, Lalb_Chr24g0395761

Microtubule destabilizing motor protein (9):
Lalb_Chr14g0373341, Lalb_Chr24g0395871, Lalb_Chr12g0196611, Lalb_Chr18g0051651, Lalb_Chr24g0397601, Lalb_Chr12g0196621, Lalb_Chr25g0279861, Lalb_Chr07g0177781, Lalb_Chr20g0114611

MapMan bin: Cell cycle organisation > mitosis and meiosis > chromosome segregation
Identifier: 13.3.2
Parent bin: Cell cycle organisation > mitosis and meiosis
Child terms with annotated genes: Cell cycle organisation > mitosis and meiosis > chromosome segregation > prospindle assembly factor (TPX2) (1); Cell cycle organisation > mitosis and meiosis > chromosome segregation > centromere assembly and maintenance (10); Cell cycle organisation > mitosis and meiosis > chromosome segregation > kinetochore proteins (7); Cell cycle organisation > mitosis and meiosis > chromosome segregation > microtubule destabilizing motor protein (Kinesin-13) (9)
